Organism: Cucumis sativus L.
Source: MapMan bin assignment (PLAZA 5.0)

Genes assigned to this bin (1):
- CsaV3_3G003630

MapMan bin: RNA biosynthesis > DNA-dependent RNA polymerase (Pol) complexes > Pol IV catalytic components > subunit 1
Identifier: 15.1.4.1
Parent bin: RNA biosynthesis > DNA-dependent RNA polymerase (Pol) complexes > Pol IV catalytic components
